Cell cycle organisation > cytokinesis > cell-plate formation > phragmoplastin (DRP1)
Physcomitrium patens, MapMan bin assignment (PLAZA 5.0)

Identifier: 13.4.2.6
Parent bin: Cell cycle organisation > cytokinesis > cell-plate formation

Genes assigned to this bin (6):
- Pp3c18_20531
- Pp3c18_20530
- LOC112296108 (phragmoplastin DRP1E)
- LOC112296152 (phragmoplastin DRP1C)
- LOC112275103 (phragmoplastin DRP1C)
- LOC112274823 (phragmoplastin DRP1E)
